UMP biosynthesis via salvage pathway in Scleropages formosus

Class: Pyrimidine metabolism. Proteins placed by automatic annotation (unreviewed entries).

Sub-pathway: UMP from uridine
Step 1 of 1: uridine/cytidine kinase (EC 2.7.1.48). Genes: UCK2 (A0A0N8JWG3), si:ch211-243j20.2 (A0A8C9QSY6), uckl1 (A0A8C9VT70), LOC108935552 (A0A8C9W9W7)
  uridine + ATP = UMP + ADP + H(+) [RHEA:16825]
  cytidine + ATP = CMP + ADP + H(+) [RHEA:24674]
Step 1 of 1: uridine/cytidine kinase (EC 2.7.1.48). Genes: uck1 (A0A8C9R3K6), UCK2 (A0A8C9RRB4), uckl1 (A0A8C9S8C8), LOC108935552 (A0A8C9TIB0), si:ch211-243j20.2 (A0A8C9VQF6)
  cytidine + ATP = CMP + ADP + H(+) [RHEA:24674]
  uridine + ATP = UMP + ADP + H(+) [RHEA:16825]

Sub-pathway: uracil from uridine (phosphorylase route)
Step 1 of 1: uridine phosphorylase (EC 2.4.2.3); pyrimidine-nucleoside phosphorylase (EC 2.4.2.2). Genes: upp1 (A0A8C9QTC1), upp2 (A0A8C9U4A8)
  uridine + phosphate = alpha-D-ribose 1-phosphate + uracil [RHEA:24388]
